# APOM
Organism: Canis lupus familiaris

Receptors in cell-cell communication lists:
- LRP2: listed by ConnectomeDB2025; inferred from the human pair; PMID 16099815